Upstream protein: TYMP
Organism: Homo sapiens
Modification: phosphorylation
Evidence: text mining, prediction, high-throughput screens or automatic expansion of pathway diagrams; not curated as such by hand; the effect may be indirect
Protein name: Thymidine phosphorylase

Proteins and sites reported downstream:
1. PTK2: Tyr397 [Sparser; PMID 29108898]